Lipid metabolism > glycerolipid biosynthesis > phosphatidylethanolamine > extramitochondrial phosphatidylserine decarboxylation pathway
Eragrostis curvula, MapMan bin assignment (PLAZA 5.0)

Identifier: 5.2.4.2
Parent bin: Lipid metabolism > glycerolipid biosynthesis > phosphatidylethanolamine
Child terms with annotated genes: Lipid metabolism > glycerolipid biosynthesis > phosphatidylethanolamine > extramitochondrial phosphatidylserine decarboxylation pathway > phosphatidylserine decarboxylase (1)

Lipid metabolism > glycerolipid biosynthesis > phosphatidylethanolamine > extramitochondrial phosphatidylserine decarboxylation pathway > phosphatidylserine decarboxylase (1):
PSD2
